# Phenylalanine, tyrosine and tryptophan biosynthesis - Pseudorhizobium flavum
KEGG pathway rfv00400
Organism: Pseudorhizobium flavum (Prokaryotes > Bacteria > Alphaproteobacteria > Pseudorhizobium)
Projected from a reference pathway through KEGG orthologs, so not all of it need apply to this organism.
Only part of this genome's gene assignments is listed here.
Class: Metabolism > Amino acid metabolism

Shikimate pathway, phosphoenolpyruvate + erythrose-4P => chorismate (module M00022, complete in this genome):
Step 1: Phosphoenolpyruvate + D-Erythrose 4-phosphate => 2-Dehydro-3-deoxy-D-arabino-heptonate 7-phosphate. Phosphoenolpyruvate + D-Erythrose 4-phosphate + H2O <=> 2-Dehydro-3-deoxy-D-arabino-heptonate 7-phosphate + Orthophosphate (R01826, EC 2.5.1.54). Catalysed by 3-deoxy-7-phosphoheptulonate synthase: RFYW14_01979.
Step 2: 2-Dehydro-3-deoxy-D-arabino-heptonate 7-phosphate => 3-Dehydroquinate. 2-Dehydro-3-deoxy-D-arabino-heptonate 7-phosphate <=> 3-Dehydroquinate + Orthophosphate (R03083, EC 4.2.3.4). Catalysed by 3-dehydroquinate synthase: RFYW14_03338.
Step 3: 3-Dehydroquinate <=> 3-Dehydroshikimate. 3-Dehydroquinate <=> 3-Dehydroshikimate + H2O (R03084, EC 4.2.1.10). Catalysed by 3-dehydroquinate dehydratase II: RFYW14_00596, RFYW14_01496.
Step 4: 3-Dehydroshikimate <=> Shikimate. Shikimate + NADP+ <=> 3-Dehydroshikimate + NADPH + H+ (R02413, EC 1.1.1.25). Catalysed by shikimate dehydrogenase: RFYW14_03716.
Step 5: Shikimate => Shikimate 3-phosphate. ATP + Shikimate <=> ADP + Shikimate 3-phosphate (R02412, EC 2.7.1.71). Catalysed by shikimate kinase: RFYW14_03339.
Step 6: Shikimate 3-phosphate <=> 5-O-(1-Carboxyvinyl)-3-phosphoshikimate. Phosphoenolpyruvate + Shikimate 3-phosphate <=> Orthophosphate + 5-O-(1-Carboxyvinyl)-3-phosphoshikimate (R03460, EC 2.5.1.19). Catalysed by 3-phosphoshikimate 1-carboxyvinyltransferase: RFYW14_00042.
Step 7: 5-O-(1-Carboxyvinyl)-3-phosphoshikimate => Chorismate. 5-O-(1-Carboxyvinyl)-3-phosphoshikimate <=> Chorismate + Orthophosphate (R01714, EC 4.2.3.5). Catalysed by chorismate synthase: RFYW14_00797.

Tryptophan biosynthesis, chorismate => tryptophan (module M00023, complete in this genome):
Step 1: Chorismate => Anthranilate. Chorismate + Ammonia <=> Anthranilate + Pyruvate + H2O (R00985, EC 4.1.3.27). Catalysed by anthranilate synthase: RFYW14_02418. Alternatively: Chorismate + L-Glutamine <=> Anthranilate + Pyruvate + L-Glutamate (R00986, EC 4.1.3.27). Catalysed by anthranilate synthase: RFYW14_02418.
Step 2: Anthranilate <=> N-(5-Phospho-D-ribosyl)anthranilate. N-(5-Phospho-D-ribosyl)anthranilate + Diphosphate <=> Anthranilate + 5-Phospho-alpha-D-ribose 1-diphosphate (R01073, EC 2.4.2.18). Catalysed by anthranilate phosphoribosyltransferase: RFYW14_01824.
Step 3: N-(5-Phospho-D-ribosyl)anthranilate <=> 1-(2-Carboxyphenylamino)-1-deoxy-D-ribulose 5-phosphate (R03509, EC 5.3.1.24). Catalysed by phosphoribosylanthranilate isomerase: RFYW14_03732.
Step 4: 1-(2-Carboxyphenylamino)-1-deoxy-D-ribulose 5-phosphate <=> Indoleglycerol phosphate. 1-(2-Carboxyphenylamino)-1-deoxy-D-ribulose 5-phosphate <=> Indoleglycerol phosphate + CO2 + H2O (R03508, EC 4.1.1.48). Catalysed by indole-3-glycerol phosphate synthase: RFYW14_01823.
Step 5: Indoleglycerol phosphate <=> L-Tryptophan. L-Serine + Indoleglycerol phosphate <=> L-Tryptophan + D-Glyceraldehyde 3-phosphate + H2O (R02722, EC 4.2.1.20). Catalysed by tryptophan synthase alpha chain: RFYW14_03734; tryptophan synthase beta chain: trpB (RFYW14_03733).

Phenylalanine biosynthesis, chorismate => phenylpyruvate => phenylalanine (module M00024, partly present):
Step 1: Chorismate <=> Prephenate (R01715, EC 5.4.99.5). Catalysed by chorismate mutase: RFYW14_03447.
Step 2: Prephenate => Phenylpyruvate. Prephenate <=> Phenylpyruvate + H2O + CO2 (R01373, EC 4.2.1.51). Catalysed by prephenate dehydratase: RFYW14_00064.
Step 3: Phenylpyruvate <=> L-Phenylalanine. L-Phenylalanine + 2-Oxoglutarate <=> Phenylpyruvate + L-Glutamate (R00694, EC 2.6.1.1, 2.6.1.9). Catalysed by aspartate aminotransferase: RFYW14_02344; histidinol-phosphate aminotransferase: RFYW14_01152, RFYW14_03323.

Further reactions:
Prephenate <=> 3-(4-Hydroxyphenyl)pyruvate. Prephenate + NAD+ <=> 3-(4-Hydroxyphenyl)pyruvate + CO2 + NADH + H+ (R01728, EC 1.3.1.12). Catalysed by cyclohexadieny/prephenate dehydrogenase: RFYW14_03322.
3-(4-Hydroxyphenyl)pyruvate <=> L-Tyrosine. L-Tyrosine + 2-Oxoglutarate <=> 3-(4-Hydroxyphenyl)pyruvate + L-Glutamate (R00734, EC 2.6.1.1, 2.6.1.9). Catalysed by aspartate aminotransferase: RFYW14_02344; histidinol-phosphate aminotransferase: RFYW14_01152, RFYW14_03323.
L-Arogenate => L-Tyrosine. L-Arogenate + NAD+ <=> L-Tyrosine + CO2 + NADH + H+ (R00732, EC 1.3.1.43). Catalysed by cyclohexadieny/prephenate dehydrogenase: RFYW14_03322.
L-Arogenate => L-Phenylalanine. L-Arogenate <=> L-Phenylalanine + H2O + CO2 (R00691, EC 4.2.1.51). Catalysed by prephenate dehydratase: RFYW14_00064.
3-Dehydroshikimate => 3,4-Dihydroxybenzoate. 3-Dehydroshikimate <=> 3,4-Dihydroxybenzoate + H2O (R01627, EC 4.2.1.118). Catalysed by 3-dehydroshikimate dehydratase: RFYW14_00592.
Shikimate <=> 3-Dehydroshikimate. Shikimate + NAD+ <=> 3-Dehydroshikimate + NADH + H+ (R06847, EC 1.1.1.24). Catalysed by quinate/shikimate dehydrogenase (NAD+): RFYW14_00591.
Indoleglycerol phosphate <=> Indole. Indoleglycerol phosphate <=> Indole + D-Glyceraldehyde 3-phosphate (R02340, EC 4.2.1.20). Catalysed by tryptophan synthase alpha chain: RFYW14_03734; tryptophan synthase beta chain: trpB.
Indole => L-Tryptophan. L-Serine + Indole <=> L-Tryptophan + H2O (R00674, EC 4.2.1.20). Catalysed by tryptophan synthase alpha chain: RFYW14_03734; tryptophan synthase beta chain: trpB.
Quinate <=> 3-Dehydroquinate. Quinate + NAD+ <=> 3-Dehydroquinate + NADH + H+ (R01872, EC 1.1.1.24). Catalysed by quinate/shikimate dehydrogenase (NAD+): RFYW14_00591.

Modules complete in this genome:
Shikimate pathway, phosphoenolpyruvate + erythrose-4P => chorismate (M00022)
Tryptophan biosynthesis, chorismate => tryptophan (M00023)
